Organism: Helianthus annuus

Inferred computationally, by protein orthology, from the curated rice pathway; names of forms and residue numbers follow that pathway's proteins.

Steps:

1. (+)-abscisic acid 8'-hydroxylase
Inputs: ABA + NADPH + H+ + O2
Outputs: 8'-hydroxyabscisate + NADP+ + H2O
Location: cytosol
Enzyme or catalyst: Homologues of cytochrome P450 (LOC_OS02G47470.1), (+)-abscisic acid 8'-hydroxylase activity (EC 1.14.14.137)
Where:
  ABA = (+)-abscisate
  Homologues of cytochrome P450 (LOC_OS02G47470.1) = any of LOC110865034, LOC110930333, LOC110920974

Participating genes (3): LOC110865034, LOC110920974, LOC110930333

Name of the pathway: Phaseic acid biosynthesis
Plant Reactome R-HAN-1119609; GO: phaseic acid biosynthetic process (GO:0010379)

Part of: Secondary metabolism